MapMan bin: Lipid metabolism > lipid degradation > phospholipase activities > phospholipase A1 activities > phospholipase A1 (PA-PLA1)
Species: Sorghum bicolor
Database: MapMan bin assignment (PLAZA 5.0)
Identifier: 5.7.2.1.2
Parent bin: Lipid metabolism > lipid degradation > phospholipase activities > phospholipase A1 activities

Genes assigned to this bin (1):
- LOC8068544 (phospholipase SGR2)
